Organism: Modestobacter versicolor. Proteins placed by automatic annotation (unreviewed entries).

Other members. Genes: rfbD (DMO24_01145, A0A323VK36)

Pathway: dTDP-L-rhamnose biosynthesis (carbohydrate biosynthesis) in Modestobacter versicolor.
